Organism: Arabidopsis thaliana
Source: MapMan bin assignment (MapMan store resource 532)

Genes assigned to this bin (2):
- AT5G27490 (Integral membrane Yip1 family protein)
- AT3G05280 (Integral membrane Yip1 family protein)

MapMan bin: Vesicle trafficking > exocytic trafficking > secretory vesicle trafficking > ECHIDNA-YIP trafficking complex > component YIP5
Identifier: 22.4.3.2.3
Parent bin: Vesicle trafficking > exocytic trafficking > secretory vesicle trafficking > ECHIDNA-YIP trafficking complex
